Starch biosynthesis in Pycnococcus provasolii

Class: Glycan biosynthesis. Proteins placed by automatic annotation (unreviewed entries).

Member: glucose-1-phosphate adenylyltransferase (EC 2.7.7.27). Genes: PPROV_000582300 (A0A830HMR9), PPROV_001128900 (A0A830I4B2)
  alpha-D-glucose 1-phosphate + ATP + H(+) = ADP-alpha-D-glucose + diphosphate [RHEA:12120]
Member: starch synthase (EC 2.4.1.21). Genes: PPROV_000009800 (A0A830H495), PPROV_000355000 (A0A830HDG9), PPROV_000869900 (A0A830HR18), PPROV_001004000 (A0A830HVZ2), PPROV_000790600 (A0A830HWB7), PPROV_001109000 (A0A830HYP4)
  [(1->4)-alpha-D-glucosyl](n) + ADP-alpha-D-glucose = [(1->4)-alpha-D-glucosyl](n+1) + ADP + H(+) [RHEA:18189]
Other members. Genes: PPROV_000264700 (A0A830HBM6), PPROV_000501500 (A0A830HHE1), PPROV_000498800 (A0A830HL34)
